Urea degradation in Teichococcus rhizosphaerae

Class: Nitrogen metabolism. Proteins placed by automatic annotation (unreviewed entries).

Sub-pathway: CO(2) and NH(3) from urea (urease route)
Step 1 of 1: urease (EC 3.5.1.5). Genes: ureC (CR162_10760, A0A2C6Z8T8), ureB (CR162_10755, A0A2C7A950), ureA (CR162_10750, A0A2C7AA50)
  urea + 2 H2O + H(+) = hydrogencarbonate + 2 NH4(+) [RHEA:20557]
